Pathway: Two-component system - Bacillus siamensis
KEGG pathway bsia02020
Organism: Bacillus siamensis (Prokaryotes > Bacteria > Bacilli > Bacillus)
The steps and any description are KEGG's general ones. This genome's genes are matched to them by orthology.
Class: Environmental Information Processing > Signal transduction

Two-component signal transduction systems enable bacteria to sense, respond, and adapt to changes in their environment or in their intracellular state. Each two-component system consists of a sensor protein-histidine kinase (HK) and a response regulator (RR). In the prototypical two-component pathway, the sensor HK phosphorylates its own conserved His residue in response to a signal(s) in the environment. Subsequently, the phosphoryl group of HK is transferred onto a specific Asp residue on the RR. The activated RR can then effect changes in cellular physiology, often by regulating gene expression. Two-component pathways thus often enable cells to sense and respond to stimuli by inducing changes in transcription.

Interactions and regulation (reference wiring, genes placed by orthology)
Key: -> activation, -| inhibition, => induced expression, =| repressed expression, --- binding, -+- dissociation, ..> indirect effect, -/- lost interaction, ... state change.
Orthophosphate is linked to CWD84_03045 [phoR]/CWD84_06375 [phoR] (relation type not given)
CWD84_03045 [phoR]/CWD84_06375 [phoR] -> CWD84_06370 [phoB1] (phosphorylation)
CWD84_06370 [phoB1] => CWD84_16935 [ALP]; CWD84_20535 [phoD]
CWD84_04050 [cssS] -> CWD84_04055 [cssR] (phosphorylation)
CWD84_04055 [cssR] => CWD84_04060 [degP]/CWD84_14880 [degP]
CWD84_04970 [comX] -> CWD84_04975 [comP]
CWD84_04975 [comP] -> CWD84_04980 [comA] (phosphorylation)
CWD84_02730 [degS] -> CWD84_02735 [degU] (phosphorylation)
Bacitracin/Ramoplanin A2/Vancomycin is linked to CWD84_04005 [liaS] (relation type not given)
CWD84_04005 [liaS] -> CWD84_04010 [liaR] (phosphorylation)
CWD84_04010 [liaR] => CWD84_03985 [liaI]; CWD84_03990 [liaH]; CWD84_03995 [liaG]; CWD84_04005 [liaS]; CWD84_04010 [liaR]
CWD84_00765 [desK] -> CWD84_00770 [desR] (phosphorylation)
CWD84_00770 [desR] => CWD84_00760 [FAD6]
Oxygen is linked to CWD84_10340 [resE] (relation type not given)
CWD84_10340 [resE] -> CWD84_10335 [resD] (phosphorylation)
CWD84_10335 [resD] => ctaA
CWD84_00540 [vicK] -> CWD84_00535 [vicR] (phosphorylation)
CWD84_00535 [vicR] => CWD84_00405 [sacB]
CWD84_19085 [ydfH] -> CWD84_19080 [ydfI] (phosphorylation)
CWD84_19080 [ydfI] => CWD84_19075 [ydfJ]
CWD84_11010 [atoC] => CWD84_11230 [atoD]; CWD84_11235 [atoA]; CWD84_09725 [ACAT]/CWD84_16465 [ACAT]
Bacitracin is linked to CWD84_05705 [bceS] (relation type not given)
CWD84_05705 [bceS] -> CWD84_05700 [bceR] (phosphorylation)
CWD84_05700 [bceR] => CWD84_05710 [bceA]; CWD84_05715 [bceB]
CWD84_00860 [yxdK] -> CWD84_00855 [yxdJ] (phosphorylation)
CWD84_00855 [yxdJ] => CWD84_00865 [yxdL]; CWD84_00870 [yxdM]
the complex of CWD84_13090 [cheA] + CWD84_05215 [mcp] group (CWD84_05215 [mcp], CWD84_05220 [mcp], CWD84_05225 [mcp], CWD84_05230 [mcp], CWD84_14395 [mcp]) + CWD84_13085 [cheW] -> CWD84_12060 [cheY]/CWD84_13140 [cheY]; CWD84_13095 [cheB]; CWD84_14360 [cheV] (phosphorylation)
CWD84_13095 [cheB] -| CWD84_05215 [mcp] group (demethylation)
CWD84_10520 [cheR] -> CWD84_05215 [mcp] group (methylation)
CWD84_03580 [nisK] -> CWD84_03575 [nisR] (phosphorylation)
CWD84_03575 [nisR] => CWD84_03580 [nisK]; CWD84_03575 [nisR]; CWD84_03560 [nisF]; CWD84_03565 [nisE]; CWD84_03570 [nisG]
CWD84_05090 [kinB] -> CWD84_01940 [spo0F] (phosphorylation)
CWD84_01940 [spo0F] -> CWD84_06985 [spo0B] (phosphorylation)
CWD84_06985 [spo0B] -> spo0A (phosphorylation)
CWD84_14370 [kinA] -> CWD84_01940 [spo0F] (phosphorylation)
CWD84_14130 [kinC] -> spo0A; CWD84_01940 [spo0F] (phosphorylation)
CWD84_14540 [kinD] -> CWD84_01940 [spo0F]; spo0A (phosphorylation)
CWD84_14595 [kinE] -> CWD84_01940 [spo0F]; spo0A (phosphorylation)
Magnesium cation/Citrate is linked to CWD84_18180 [citS] (relation type not given)
CWD84_18180 [citS] -> CWD84_18175 [citT] (phosphorylation)
Succinate/Fumarate is linked to CWD84_19635 [dctS] (relation type not given)
CWD84_19635 [dctS] -> CWD84_19630 [dctR] (phosphorylation)
CWD84_19630 [dctR] => CWD84_19625 [dctA]
(S)-Malate is linked to CWD84_05055 [yufL] (relation type not given)
CWD84_05055 [yufL] -> CWD84_05050 [malR]
CWD84_05050 [malR] => CWD84_01985 [ME2] group (CWD84_01985 [ME2], CWD84_05850 [ME2], CWD84_06315 [ME2], CWD84_10115 [ME2]); CWD84_01150 [maeN]
CWD84_06460 [lytS] -> CWD84_06465 [lytT] (phosphorylation)
CWD84_06465 [lytT] => CWD84_06470 [lrgA]; CWD84_06475 [lrgB]
L-Glutamine is linked to CWD84_20590 [glnK] (relation type not given)
CWD84_20590 [glnK] -> CWD84_20585 [glnL] (phosphorylation)
CWD84_20585 [glnL] => glsA; CWD84_20600 [glnT]
flgM -| CWD84_13070 [fliA]

Genes
CWD84_03045: sensor histidine kinase [K07636; EC 2.7.13.3]
CWD84_06375: PAS domain-containing sensor histidine kinase [K07636; EC 2.7.13.3]
CWD84_06370: DNA-binding response regulator [K07658]
CWD84_16935: alkaline phosphatase [K01077; EC 3.1.3.1]
CWD84_20535: alkaline phosphatase [K01113; EC 3.1.3.1]
CWD84_09300: phosphate-binding protein [K02040]
CWD84_04050: sensor histidine kinase [K07650; EC 2.7.13.3]
CWD84_04055: DNA-binding response regulator [K07770]
CWD84_04060: serine protease [K04771; EC 3.4.21.107]
CWD84_14880: serine protease [K04771; EC 3.4.21.107]
CWD84_02800: flagellin [K02406]
CWD84_13070: FliA/WhiG family RNA polymerase sigma factor [K02405]
CWD84_06025: motility protein A [K02556]
CWD84_14525: flagellar motor stator protein MotA [K02556]
CWD84_10340: PAS domain-containing sensor histidine kinase [K07651; EC 2.7.13.3]
CWD84_10335: DNA-binding response regulator [K07775]
ctaA (CWD84_13870): heme A synthase CtaA [K02259; EC 1.17.99.9]
CWD84_00540: cell wall metabolism sensor histidine kinase WalK [K07652; EC 2.7.13.3]
CWD84_00535: DNA-binding response regulator [K07668]
CWD84_00405: glycoside hydrolase family 68 protein [K00692; EC 2.4.1.10]
CWD84_00005: chromosomal replication initiator protein DnaA [K02313]
CWD84_05705: sensor histidine kinase [K11629; EC 2.7.13.3]
CWD84_05700: DNA-binding response regulator [K11630]
CWD84_05710: ABC transporter ATP-binding protein [K11631]
CWD84_05715: ABC transporter permease [K11632]
dltA (CWD84_01305): D-alanine--poly(phosphoribitol) ligase subunit 1 [K03367; EC 6.1.1.13]
dltB (CWD84_01300): D-alanyl-lipoteichoic acid biosynthesis protein DltB [K03739]
CWD84_01295: D-alanine--poly(phosphoribitol) ligase subunit 2 [K14188; EC 6.1.1.13]
dltD (CWD84_01290): D-alanyl-lipoteichoic acid biosynthesis protein DltD [K03740]
CWD84_17810: phosphatidylglycerol lysyltransferase [K14205; EC 2.3.2.3]
CWD84_00860: sensor histidine kinase [K11633; EC 2.7.13.3]
CWD84_00855: DNA-binding response regulator [K11634]
CWD84_00865: ABC transporter ATP-binding protein [K11635]
CWD84_00870: ABC transporter permease [K11636]
CWD84_11295: peptidase M15 [K07260; EC 3.4.17.14]
CWD84_03580: sensor histidine kinase [K20487; EC 2.7.13.3]
CWD84_03575: DNA-binding response regulator [K20488]
CWD84_03560: lantibiotic ABC transporter ATP-binding protein [K20490]
CWD84_03565: lantibiotic immunity ABC transporter MutE/EpiE family permease subunit [K20491]
CWD84_03570: lantibiotic immunity ABC transporter MutG family permease subunit [K20492]
CWD84_14370: PAS domain-containing sensor histidine kinase [K02491; EC 2.7.13.3]
CWD84_05090: sensor histidine kinase [K07697; EC 2.7.13.3]
CWD84_05085: kinase [K06347]
CWD84_14130: PAS domain-containing sensor histidine kinase [K07698; EC 2.7.13.3]
CWD84_14540: two-component sensor histidine kinase [K13532; EC 2.7.13.3]
CWD84_14595: PAS domain-containing sensor histidine kinase [K13533; EC 2.7.13.3]
CWD84_01940: two-component system response regulator [K02490]
CWD84_06985: sporulation protein [K06375; EC 2.7.-.-]
spo0A (CWD84_09670): sporulation transcription factor Spo0A [K07699]
CWD84_18180: sensor histidine kinase [K11637; EC 2.7.13.3]
CWD84_18175: response regulator [K11638]
CWD84_19635: sensor histidine kinase [K11691; EC 2.7.13.3]
CWD84_19630: two-component system response regulator [K11692]
CWD84_05055: two-component system sensor histidine kinase DcuS [K11614; EC 2.7.13.3]
CWD84_05050: response regulator [K11615]
CWD84_01985: NAD-dependent malic enzyme [K00027; EC 1.1.1.38]
CWD84_05850: NAD-dependent malic enzyme [K00027; EC 1.1.1.38]
CWD84_06315: NAD-dependent malic enzyme [K00027; EC 1.1.1.38]
CWD84_10115: NAD-dependent malic enzyme [K00027; EC 1.1.1.38]
CWD84_01150: malate permease [K11616]
CWD84_06460: sensor histidine kinase [K07704; EC 2.7.13.3]
CWD84_06465: DNA-binding response regulator [K07705]
CWD84_06470: antiholin LrgA [K05338]
CWD84_06475: antiholin LrgB [K05339]
CWD84_01870: nitrate reductase subunit alpha [K00370; EC 1.7.5.1, 1.7.99.-]
narH (CWD84_01875): nitrate reductase subunit beta [K00371; EC 1.7.5.1, 1.7.99.-]
narI (CWD84_01885): respiratory nitrate reductase subunit gamma [K00374; EC 1.7.5.1, 1.7.99.-]
narJ (CWD84_01880): nitrate reductase molybdenum cofactor assembly chaperone [K00373]
csrA (CWD84_02795): carbon storage regulator [K03563]
CWD84_04970: competence pheromone ComX [K02253]
CWD84_04975: sensor histidine kinase [K07680; EC 2.7.13.3]
CWD84_04980: DNA-binding response regulator [K07691]
CWD84_02730: sensor histidine kinase [K07777; EC 2.7.13.3]
CWD84_02735: DNA-binding response regulator [K07692]
CWD84_00765: sensor histidine kinase [K07778; EC 2.7.13.3]
CWD84_00770: DNA-binding response regulator [K07693]
CWD84_00760: fatty acid desaturase [K10255; EC 1.14.19.23, 1.14.19.45]
CWD84_04005: sensor histidine kinase [K11617; EC 2.7.13.3]
CWD84_04010: DNA-binding response regulator [K11618]
CWD84_03985: protein liaI [K11619]
CWD84_03990: protein LiaH [K11620]
CWD84_03995: DUF4097 domain-containing protein [K11621]
CWD84_04000: hypothetical protein [K11622]
CWD84_19085: sensor histidine kinase [K11623; EC 2.7.13.3]
CWD84_19080: DNA-binding response regulator [K11624]
CWD84_19075: MMPL family transporter [K11625]
CWD84_02250: P-II family nitrogen regulator [K04751]
glnA (CWD84_12535): type I glutamate--ammonia ligase [K01915; EC 6.3.1.2]
CWD84_11010: sigma-54-dependent Fis family transcriptional regulator [K07714]
CWD84_11230: CoA transferase subunit A [K01034; EC 2.8.3.8, 2.8.3.9]
CWD84_11235: acyl CoA:acetate/3-ketoacid CoA transferase subunit beta [K01035; EC 2.8.3.8, 2.8.3.9]
CWD84_09725: acetyl-CoA C-acyltransferase [K00626; EC 2.3.1.9]
CWD84_16465: acetyl-CoA C-acyltransferase [K00626; EC 2.3.1.9]
CWD84_19625: dicarboxylate/amino acid:cation symporter [K11103]
rpoN (CWD84_03355): RNA polymerase sigma-54 factor [K03092]
CWD84_10520: protein-glutamate O-methyltransferase CheR [K00575; EC 2.1.1.80]
CWD84_05215: chemotaxis protein [K03406]
CWD84_05220: chemotaxis protein [K03406]
CWD84_05225: chemotaxis protein [K03406]
CWD84_05230: chemotaxis protein [K03406]
CWD84_14395: methyl-accepting chemotaxis protein [K03406]
CWD84_13085: chemotaxis protein CheW [K03408]
CWD84_13090: chemotaxis protein CheA [K03407; EC 2.7.13.3]
CWD84_12060: response regulator [K03413]
CWD84_13140: response regulator [K03413]
CWD84_13095: chemotaxis response regulator protein-glutamate methylesterase [K03412; EC 3.1.1.61, 3.5.1.44]
CWD84_14360: chemotaxis protein CheV [K03415]
CWD84_20590: sensor histidine kinase [K07717; EC 2.7.13.3]
CWD84_20585: transcriptional regulator [K07719]
glsA (CWD84_13890): glutaminase A [K01425; EC 3.5.1.2]
glsA (CWD84_20595): glutaminase A [K01425; EC 3.5.1.2]
CWD84_20600: alanine:cation symporter family protein [K11626]
CWD84_01155: cytochrome ubiquinol oxidase subunit I [K00425; EC 7.1.1.7]
CWD84_05520: cytochrome ubiquinol oxidase subunit I [K00425; EC 7.1.1.7]
CWD84_01160: cytochrome d ubiquinol oxidase subunit II [K00426; EC 7.1.1.7]
CWD84_05515: hypothetical protein [K00426; EC 7.1.1.7]
CWD84_18030: low molecular weight phosphotyrosine protein phosphatase [K25307; EC 3.1.3.48]
CWD84_02650: UDP-N-acetylglucosamine 2-epimerase (non-hydrolyzing) [K01791; EC 5.1.3.14]
CWD84_11935: endoglucanase [K01179; EC 3.2.1.4]
flgM (CWD84_02765): flagellar biosynthesis anti-sigma factor FlgM [K02398]
